Organism: Coffea canephora
Source: MapMan bin assignment (PLAZA 5.0)

Genes assigned to this bin (5):
Cc08_g14860, Cc02_g02630, Cc03_g09520, Cc02_g02660, Cc02_g02640

MapMan bin: Protein translocation > chloroplast > inner envelope TIC translocation system > redox regulon complex > component Tic32
Identifier: 23.1.3.5.1
Parent bin: Protein translocation > chloroplast > inner envelope TIC translocation system > redox regulon complex
